Organism: Lactuca sativa
Source: MapMan bin assignment (PLAZA 5.0)

Genes assigned to this bin (1):
- Lsat_1_v5_gn_5_681

MapMan bin: Protein biosynthesis > ribosome biogenesis > small ribosomal subunit (SSU) > SSU processome > pre-40S ribosomal subunit nuclear export > export factor (Dim2)
Identifier: 17.1.3.2.2.2
Parent bin: Protein biosynthesis > ribosome biogenesis > small ribosomal subunit (SSU) > SSU processome > pre-40S ribosomal subunit nuclear export
